Pathway: Limonene and pinene degradation - Megasphaera hexanoica
KEGG pathway mhw00903
Organism: Megasphaera hexanoica (Prokaryotes > Bacteria > other Bacillota > Megasphaera)
Derived from the reference map by orthology, which does not show that the pathway is active here.
Class: Metabolism > Metabolism of terpenoids and polyketides

Reactions:
  (3S,6R)-6-Isopropenyl-3-methyl-2-oxo-oxepanone => (5R)-6-Hydroxy-5-isopropenyl-2-methylhexanoate. (3S,6R)-6-Isopropenyl-3-methyl-2-oxo-oxepanone + H2O <=> (5R)-6-Hydroxy-5-isopropenyl-2-methylhexanoate (R06391, EC 3.1.1.83). Catalysed by epsilon-lactone hydrolase: ACT01_07135.
  (4R,7R)-4-Isopropenyl-7-methyl-2-oxo-oxepanone => (3R)-6-Hydroxy-3-isopropenyl-heptanoate. (4R,7R)-4-Isopropenyl-7-methyl-2-oxo-oxepanone + H2O <=> (3R)-6-Hydroxy-3-isopropenyl-heptanoate (R06390, EC 3.1.1.83). Catalysed by epsilon-lactone hydrolase: ACT01_07135.
  Perillyl aldehyde => Perillic acid. Perillyl aldehyde + H2O + NAD+ <=> Perillic acid + NADH + H+ (R06366, EC 1.2.1.3). Catalysed by aldehyde dehydrogenase (NAD+): ACT01_13225.
  (3S,6S)-6-Isopropenyl-3-methyl-2-oxo-oxepanone => (5S)-6-Hydroxy-5-isopropenyl-2-methylhexanoate. (3S,6S)-6-Isopropenyl-3-methyl-2-oxo-oxepanone + H2O <=> (5S)-6-Hydroxy-5-isopropenyl-2-methylhexanoate (R06393, EC 3.1.1.83). Catalysed by epsilon-lactone hydrolase: ACT01_07135.
  (4S,7R)-4-Isopropenyl-7-methyl-2-oxo-oxepanone => (3S)-6-Hydroxy-3-isopropenyl-heptanoate. (4S,7R)-4-Isopropenyl-7-methyl-2-oxo-oxepanone + H2O <=> (3S)-6-Hydroxy-3-isopropenyl-heptanoate (R06392, EC 3.1.1.83). Catalysed by epsilon-lactone hydrolase: ACT01_07135.
